# Glyma.10G215200 targets

Organism: Glycine max
Source: PlantRegMap
Method: promoter motif matches that lie in conserved elements or pass the FunTFBS conservation filter

Targets with a functional binding site (FunTFBS) (62):
Glyma.01G024200, Glyma.01G203200, Glyma.02G013100, Glyma.02G123700, Glyma.02G137300, Glyma.02G245400, Glyma.02G252400, Glyma.03G185100, Glyma.03G259900, Glyma.04G038700, Glyma.04G075100, Glyma.04G115500, Glyma.04G126800, Glyma.05G028800, Glyma.05G079200, Glyma.05G082700, Glyma.05G092200, Glyma.06G043600, Glyma.06G054600, Glyma.06G071000, Glyma.06G074600, Glyma.06G217200, Glyma.06G287800, Glyma.07G014600, Glyma.07G264400,
Glyma.08G040800, Glyma.08G054900, Glyma.08G088900, Glyma.08G251300, Glyma.08G254900, Glyma.08G294200, Glyma.08G324200, Glyma.09G004600, Glyma.09G049600, Glyma.09G103300, Glyma.09G115800, Glyma.09G195500, Glyma.09G217300, Glyma.10G221000, Glyma.10G251900, Glyma.11G078400, Glyma.11G155200, Glyma.11G168600, Glyma.12G225900, Glyma.13G322300, Glyma.14G114500, Glyma.15G031500, Glyma.15G057700, Glyma.16G178500, Glyma.17G040300,
Glyma.17G040700, Glyma.18G165400, Glyma.18G230800, Glyma.18G274000, Glyma.19G007700, Glyma.19G019900, Glyma.19G029100, Glyma.19G118300, Glyma.19G205900, Glyma.19G225800, Glyma.20G071400, Glyma.20G176500

Targets with a motif in a conserved element (427):
Glyma.19G132300, Glyma.09G154100, Glyma.06G012600, Glyma.14G121500, Glyma.11G204200, Glyma.01G235300, Glyma.06G313500, Glyma.10G213400, Glyma.18G158000, Glyma.07G138700, Glyma.04G042200, Glyma.17G043300, Glyma.18G246600, Glyma.17G224800, Glyma.06G150800, Glyma.03G161800, Glyma.17G159900, Glyma.14G147600, Glyma.01G224000, Glyma.10G094800, Glyma.08G264500, Glyma.04G034400, Glyma.01G072500, Glyma.06G209100, Glyma.02G012100,
Glyma.06G127300, Glyma.10G041200, Glyma.09G251000, Glyma.10G218500, Glyma.18G047400, Glyma.02G130200, Glyma.04G073500, Glyma.03G040600, Glyma.07G055400, Glyma.04G246600, Glyma.13G157000, Glyma.12G011600, Glyma.14G066400, Glyma.17G185700, Glyma.08G242400, Glyma.13G006500, Glyma.10G025400, Glyma.14G089600, Glyma.05G037300, Glyma.04G214600, Glyma.04G090000, Glyma.06G241800, Glyma.12G075300, Glyma.09G015200, Glyma.10G236700,
Glyma.01G219300, Glyma.10G126200, Glyma.18G104600, Glyma.03G264700, Glyma.04G107600, Glyma.12G187100, Glyma.20G197900, Glyma.19G133900, Glyma.02G283000, Glyma.04G025200, Glyma.06G086900, Glyma.01G234900, Glyma.05G162400, Glyma.19G111000, Glyma.02G228500, Glyma.03G140900, Glyma.17G064200, Glyma.02G155100, Glyma.15G084000, Glyma.06G034100, Glyma.19G017700, Glyma.06G022100, Glyma.07G017500, Glyma.16G074900, Glyma.18G039100,
Glyma.04G087500, Glyma.17G101600, Glyma.01G084300, Glyma.14G178800, Glyma.04G244300, Glyma.11G253800, Glyma.07G055900, Glyma.18G093700, Glyma.05G107400, Glyma.07G091300, Glyma.19G143600, Glyma.18G031700, Glyma.10G135700, Glyma.02G008600, Glyma.02G305300, Glyma.06G320700, Glyma.15G070200, Glyma.17G111200, Glyma.11G221700, Glyma.02G090400, Glyma.18G217900, Glyma.04G239400, Glyma.05G031200, Glyma.05G069800, Glyma.15G080500,
Glyma.06G129700, Glyma.13G223600, Glyma.U037800, Glyma.04G023600, Glyma.08G322500, Glyma.13G232200, Glyma.06G100900, Glyma.11G140400, Glyma.19G221300, Glyma.08G265700, Glyma.05G092000, Glyma.07G071300, Glyma.05G135700, Glyma.15G268400, Glyma.20G229100, Glyma.14G011500, Glyma.10G126900, Glyma.03G226300, Glyma.05G146300, Glyma.14G088000, Glyma.18G046800, Glyma.16G122300, Glyma.10G082000, Glyma.09G173100, Glyma.17G104200,
Glyma.19G085700, Glyma.09G168000, Glyma.15G115800, Glyma.15G250100, Glyma.06G148600, Glyma.19G100900, Glyma.07G039700, Glyma.10G164600, Glyma.08G289300, Glyma.18G299300, Glyma.09G255000, Glyma.01G002500, Glyma.05G183000, Glyma.11G201900, Glyma.06G127700, Glyma.09G195800, Glyma.03G026000, Glyma.20G150700, Glyma.11G071500, Glyma.06G284300, Glyma.04G043100, Glyma.13G197900, Glyma.05G177600, Glyma.19G057600, Glyma.10G256200,
Glyma.19G207400, Glyma.12G173000, Glyma.07G165900, Glyma.01G104700, Glyma.16G114700, Glyma.05G035900, Glyma.13G130700, Glyma.13G121200, Glyma.19G230500, Glyma.02G085000, Glyma.06G102200, Glyma.12G105100, Glyma.19G192600, Glyma.12G153900, Glyma.06G124800, Glyma.07G229700, Glyma.14G165200, Glyma.01G075200, Glyma.10G282600, Glyma.06G112500, Glyma.07G150100, Glyma.15G003800, Glyma.04G085300, Glyma.02G279300, Glyma.06G164200,
Glyma.18G147300, Glyma.02G180500, Glyma.20G117200, Glyma.10G013700, Glyma.15G111900, Glyma.16G123100, Glyma.09G094800, Glyma.16G211000, Glyma.02G061600, Glyma.14G177000, Glyma.05G228000, Glyma.10G098800, Glyma.10G106000, Glyma.11G060300, Glyma.08G255400, Glyma.02G254400, Glyma.14G176600, Glyma.03G210200, Glyma.15G275700, Glyma.01G133000, Glyma.08G281500, Glyma.14G049700, Glyma.12G225400, Glyma.19G032100, Glyma.07G189300,
Glyma.04G166200, Glyma.04G156100, Glyma.11G053300, Glyma.07G003400, Glyma.20G170000, Glyma.06G164100, Glyma.12G063400, Glyma.10G047100, Glyma.01G173300, Glyma.08G365300, Glyma.08G131000, Glyma.12G154000, Glyma.10G110100, Glyma.10G151600, Glyma.06G017000, Glyma.19G009000, Glyma.13G345800, Glyma.02G241600, Glyma.18G287300, Glyma.08G048300, Glyma.18G062600, Glyma.15G242700, Glyma.15G261700, Glyma.03G192300, Glyma.05G162200,
Glyma.07G257600, Glyma.20G062100, Glyma.10G112800, Glyma.03G175800, Glyma.07G051800, Glyma.03G124300, Glyma.15G101600, Glyma.05G139100, Glyma.18G271600, Glyma.07G156900, Glyma.04G198800, Glyma.08G027600, Glyma.16G103800, Glyma.05G027500, Glyma.19G039300, Glyma.20G106900, Glyma.06G053000, Glyma.17G150400, Glyma.04G142900, Glyma.19G215600, Glyma.02G300700, Glyma.16G073000, Glyma.07G176900, Glyma.01G106000, Glyma.10G064900,
Glyma.08G249500, Glyma.02G305900, Glyma.14G162500, Glyma.06G142800, Glyma.15G025500, Glyma.03G226400, Glyma.20G120000, Glyma.08G006200, Glyma.10G089500, Glyma.17G191800, Glyma.16G200100, Glyma.08G363300, Glyma.08G093700, Glyma.18G238100, Glyma.01G154600, Glyma.20G177700, Glyma.06G072800, Glyma.15G095700, Glyma.01G153000, Glyma.11G213400, Glyma.16G008500, Glyma.U038800, Glyma.20G249000, Glyma.08G138700, Glyma.05G133500,
Glyma.05G104500, Glyma.04G198700, Glyma.03G028600, Glyma.18G000900, Glyma.04G021900, Glyma.08G147400, Glyma.08G034000, Glyma.08G034900, Glyma.19G018000, Glyma.19G142000, Glyma.02G025200, Glyma.02G145100, Glyma.12G182900, Glyma.09G264200, Glyma.17G113900, Glyma.01G153400, Glyma.02G284700, Glyma.10G297000, Glyma.08G183400, Glyma.03G083200, Glyma.06G119000, Glyma.19G109600, Glyma.07G258000, Glyma.16G163200, Glyma.13G160300,
Glyma.08G239500, Glyma.19G185600, Glyma.13G043300, Glyma.18G123900, Glyma.04G107500, Glyma.07G067700, Glyma.06G069200, Glyma.16G186900, Glyma.02G159700, Glyma.02G250900, Glyma.13G223200, Glyma.07G134300, Glyma.06G160000, Glyma.17G167100, Glyma.04G017700, Glyma.03G011300, Glyma.09G180500, Glyma.13G066800, Glyma.17G051300, Glyma.01G208600, Glyma.09G200000, Glyma.18G147600, Glyma.14G062000, Glyma.04G020200, Glyma.14G120500,
Glyma.18G133200, Glyma.19G140400, Glyma.09G017900, Glyma.17G033500, Glyma.02G121100, Glyma.11G177500, Glyma.13G243700, Glyma.05G051100, Glyma.03G144000, Glyma.02G179000, Glyma.16G072300, Glyma.13G283300, Glyma.15G265200, Glyma.15G099600, Glyma.02G302600, Glyma.20G043200, Glyma.11G171200, Glyma.10G051500, Glyma.11G247100, Glyma.14G135600, Glyma.10G081500, Glyma.19G149500, Glyma.02G203400, Glyma.15G164000, Glyma.04G236600,
Glyma.07G086700, Glyma.06G074400, Glyma.01G146800, Glyma.01G063500, Glyma.17G083100, Glyma.14G068900, Glyma.10G217900, Glyma.01G079600, Glyma.07G067600, Glyma.10G268200, Glyma.01G098700, Glyma.13G050300, Glyma.01G115000, Glyma.18G047300, Glyma.03G130000, Glyma.01G183900, Glyma.13G291400, Glyma.08G059900, Glyma.01G154400, Glyma.20G189300, Glyma.05G047700, Glyma.15G028500, Glyma.06G180000, Glyma.13G043200, Glyma.18G182200,
Glyma.10G288500, Glyma.08G119800, Glyma.08G018500, Glyma.05G101100, Glyma.08G003000, Glyma.03G060300, Glyma.14G089500, Glyma.12G117000, Glyma.01G233900, Glyma.18G065100, Glyma.17G217500, Glyma.U006400, Glyma.11G181300, Glyma.08G271700, Glyma.19G240600, Glyma.01G227200, Glyma.06G202000, Glyma.16G086200, Glyma.07G261100, Glyma.06G076100, Glyma.20G207300, Glyma.06G061000, Glyma.13G108100, Glyma.10G207000, Glyma.09G190600,
Glyma.07G168100, Glyma.13G166200, Glyma.08G278100, Glyma.17G056900, Glyma.08G008200, Glyma.06G067900, Glyma.19G039000, Glyma.11G228000, Glyma.16G172000, Glyma.18G182300, Glyma.07G096400, Glyma.07G239900, Glyma.08G258200, Glyma.04G205300, Glyma.05G129800, Glyma.20G061700, Glyma.12G005200, Glyma.16G050300, Glyma.07G260900, Glyma.02G093100, Glyma.08G162500, Glyma.18G103800, Glyma.10G188000, Glyma.17G260000, Glyma.02G055500,
Glyma.06G030200, Glyma.11G072400
